# Mycoplasmopsis bovis 08M

Carbohydrate-active enzymes of this genome, by CAZy family (locus or protein name [GenBank protein]).
Taxonomy ID: 28903
Lineage: cellular organisms; Bacteria; Bacillati; Mycoplasmatota; Mycoplasmoidales; Metamycoplasmataceae; Mycoplasmopsis
GlycosylTransferases (GT) in 2 proteins

GT2
  B0W43_02845 [AQU85817.1]
  B0W43_00325 [AQU85380.1]